FAD biosynthesis in Sulfurimonas lithotrophica

Class: Cofactor biosynthesis. Proteins placed by automatic annotation (unreviewed entries).

Sub-pathway: FAD from FMN
Step 1 of 1: FAD synthase (EC 2.7.7.2); riboflavin kinase (EC 2.7.1.26). Genes: FJR48_04600 (A0A5P8P013)
  FMN + ATP + H(+) = FAD + diphosphate [RHEA:17237]
  riboflavin + ATP = FMN + ADP + H(+) [RHEA:14357]
